Thiamine metabolism - Clostridium scatologenes
KEGG pathway csq00730
Organism: Clostridium scatologenes (Prokaryotes > Bacteria > Clostridia > Clostridium)
Derived from the reference map by orthology, which does not show that the pathway is active here.
Class: Metabolism > Metabolism of cofactors and vitamins

Thiamine salvage pathway, HMP/HET => TMP (module M00899, complete in this genome)
(1) 5-(2-Hydroxyethyl)-4-methylthiazole => 4-Methyl-5-(2-phosphooxyethyl)thiazole. ATP + 5-(2-Hydroxyethyl)-4-methylthiazole <=> ADP + 4-Methyl-5-(2-phosphooxyethyl)thiazole (R04448, EC 2.7.1.50). Catalysed by hydroxyethylthiazole kinase: CSCA_2363, CSCA_3553.
(2) New starting compound: 4-Amino-5-hydroxymethyl-2-methylpyrimidine => 4-Amino-2-methyl-5-(phosphooxymethyl)pyrimidine. ATP + 4-Amino-5-hydroxymethyl-2-methylpyrimidine <=> ADP + 4-Amino-2-methyl-5-(phosphooxymethyl)pyrimidine (R03471, EC 2.7.1.49). Catalysed by hydroxymethylpyrimidine/phosphomethylpyrimidine kinase: CSCA_3554.
(3) 4-Amino-2-methyl-5-(phosphooxymethyl)pyrimidine => 4-Amino-5-hydroxymethyl-2-methylpyrimidine diphosphate. ATP + 4-Amino-2-methyl-5-(phosphooxymethyl)pyrimidine <=> ADP + 4-Amino-5-hydroxymethyl-2-methylpyrimidine diphosphate (R04509, EC 2.7.4.7). Catalysed by hydroxymethylpyrimidine/phosphomethylpyrimidine kinase: CSCA_3554.
(4) 4-Amino-5-hydroxymethyl-2-methylpyrimidine diphosphate + 4-Methyl-5-(2-phosphooxyethyl)thiazole => Thiamin monophosphate. 4-Amino-5-hydroxymethyl-2-methylpyrimidine diphosphate + 4-Methyl-5-(2-phosphooxyethyl)thiazole <=> Diphosphate + Thiamin monophosphate (R03223, EC 2.5.1.3). Catalysed by thiamine-phosphate pyrophosphorylase: CSCA_2659, CSCA_3552.

Thiamine biosynthesis, archaea, AIR (+ NAD+) => TMP/TPP (module M00896, partly present)
(1) Glycine + NAD+ => ADP-5-ethyl-4-methylthiazole-2-carboxylate. NAD+ + Glycine + Hydrogen sulfide <=> Nicotinamide + ADP-5-ethyl-4-methylthiazole-2-carboxylate + 3 H2O (R12026, EC 2.4.2.59). Catalysed by sulfide-dependent adenosine diphosphate thiazole synthase: CSCA_1812.
(2) ADP-5-ethyl-4-methylthiazole-2-carboxylate => 2-(2-Carboxy-4-methylthiazol-5-yl)ethyl phosphate. Reaction R10711. No gene is listed for this step.
(3) New starting compound: Aminoimidazole ribotide => 4-Amino-2-methyl-5-(phosphooxymethyl)pyrimidine. Aminoimidazole ribotide + S-Adenosyl-L-methionine <=> 4-Amino-2-methyl-5-(phosphooxymethyl)pyrimidine + 5'-Deoxyadenosine + L-Methionine + Formate + CO (R03472, EC 4.1.99.17). Catalysed by phosphomethylpyrimidine synthase: CSCA_2729.
(4) 4-Amino-2-methyl-5-(phosphooxymethyl)pyrimidine => 4-Amino-5-hydroxymethyl-2-methylpyrimidine diphosphate. Reaction R04509 (CSCA_3554), as in step 3 of module M00899.
(5) 4-Amino-5-hydroxymethyl-2-methylpyrimidine diphosphate + 2-(2-Carboxy-4-methylthiazol-5-yl)ethyl phosphate => Thiamin monophosphate. 4-Amino-5-hydroxymethyl-2-methylpyrimidine diphosphate + 2-(2-Carboxy-4-methylthiazol-5-yl)ethyl phosphate <=> Thiamin monophosphate + Diphosphate + CO2 (R10712, EC 2.5.1.3). Catalysed by thiamine-phosphate pyrophosphorylase: CSCA_2659, CSCA_3552.
(6) Thiamin monophosphate => Thiamin diphosphate. Reaction R00617. No gene is listed for this step.

Further reactions
* L-Tyrosine => Iminoglycine. L-Tyrosine + S-Adenosyl-L-methionine + Reduced acceptor <=> Iminoglycine + 4-Cresol + 5'-Deoxyadenosine + L-Methionine + Acceptor (R10246, EC 4.1.99.19). Catalysed by 2-iminoacetate synthase: CSCA_1808.
* Thiamin monophosphate => Thiamine. Thiamin monophosphate + H2O <=> Thiamine + Orthophosphate (R02135, EC 3.1.3.100). Catalysed by ribosome biogenesis GTPase / thiamine phosphate phosphatase: CSCA_2834.
* Thiamine => Thiamin diphosphate. ATP + Thiamine <=> AMP + Thiamin diphosphate (R00619, EC 2.7.6.2). Catalysed by thiamine pyrophosphokinase: CSCA_2832.
* Thiamin diphosphate => Thiamin monophosphate. Thiamin diphosphate + H2O <=> Thiamin monophosphate + Orthophosphate (R00615, EC 3.6.1.15, 3.6.1.-). Catalysed by nucleoside-triphosphatase: CSCA_2473; ribosome biogenesis GTPase / thiamine phosphate phosphatase: CSCA_2834.
* Thiamin diphosphate => Thiamin triphosphate. Thiamin diphosphate + ADP <=> Thiamin triphosphate + AMP (R11319, EC 2.7.4.3). Catalysed by adenylate kinase: CSCA_4307.
* Thiamine => 4-Amino-5-hydroxymethyl-2-methylpyrimidine + 5-(2-Hydroxyethyl)-4-methylthiazole. Thiamine + H2O <=> 4-Amino-5-hydroxymethyl-2-methylpyrimidine + 5-(2-Hydroxyethyl)-4-methylthiazole + H+ (R02133, EC 3.5.99.2). Catalysed by thiaminase (transcriptional activator TenA): CSCA_2523.
* 4-Amino-5-aminomethyl-2-methylpyrimidine => 4-Amino-5-hydroxymethyl-2-methylpyrimidine. 4-Amino-5-aminomethyl-2-methylpyrimidine + H2O <=> 4-Amino-5-hydroxymethyl-2-methylpyrimidine + Ammonia (R09993, EC 3.5.99.2). Catalysed by thiaminase (transcriptional activator TenA): CSCA_2523.
* D-Glyceraldehyde 3-phosphate + Pyruvate => 1-Deoxy-D-xylulose 5-phosphate. Pyruvate + D-Glyceraldehyde 3-phosphate <=> 1-Deoxy-D-xylulose 5-phosphate + CO2 (R05636, EC 2.2.1.7). Catalysed by 1-deoxy-D-xylulose-5-phosphate synthase: CSCA_3065.
* [Enzyme]-cysteine + L-Cysteine => [Enzyme]-S-sulfanylcysteine. [Enzyme]-cysteine + L-Cysteine <=> [Enzyme]-S-sulfanylcysteine + L-Alanine (R07460, EC 2.8.1.7). Catalysed by cysteine desulfurase: CSCA_2889, CSCA_1524.

Modules complete in this genome
* Thiamine salvage pathway, HMP/HET => TMP (M00899)
